Helicobacter pylori HP1352

Carbohydrate-active enzymes of this genome, by CAZy family (locus or protein name [GenBank protein]).
Taxonomy ID: 210
Lineage: cellular organisms; Bacteria; Pseudomonadati; Campylobacterota; Epsilonproteobacteria; Campylobacterales; Helicobacteraceae; Helicobacter
Glycoside Hydrolases (GH) in 3 proteins; GlycosylTransferases (GT) in 23 proteins; Carbohydrate Esterases (CE) in 1 proteins; Carbohydrate-Binding Modules (CBM) in 1 proteins

GH23 (1): HK441_04355 [QJW42203.1]
GH23+CBM50 (1): HK441_00840 [QJW41591.1]
GH33 (1): HK441_04680 [QJW42258.1]
GT2 (1): HK441_01440 [QJW41689.1]
GT4 (1): HK441_05760 [QJW42426.1]
GT8 (3): HK441_07660 [QJW42751.1]; HK441_01780 (fragment) [QJW42805.1]; HK441_01695 (RfaJ) [QJW41738.1]
GT9 (4): HK441_06590 (WaaF) [QJW42567.1]; HK441_02285 (WaaC) [QJW41836.1]; HK441_03160 [QJW41995.1]; HK441_07105 [QJW42655.1]
GT11 (2): HK441_01395 (Futc1) (fragment) [QJW41680.1]; HK441_01400 (fragment) [QJW41681.1]
GT19 (1): HK441_03250 [QJW42009.1]
GT25 (3): HK441_03470 [QJW42049.1]; HK441_03580 [QJW42070.1]; HK441_04485 (fragment) [QJW42224.1]
GT28 (1): HK441_06405 (MurG) [QJW42533.1]
GT30 (1): HK441_05395 [QJW42372.1]
GT51 (1): HK441_04585 [QJW42241.1]
GT119 (2): HK441_03890 [QJW42826.1]; HK441_00780 [QJW41579.1]
GT121 (1): HK441_02925 [QJW41952.1]
GTnc (2): HK441_02520 [QJW42815.1]; HK441_07100 [QJW42654.1]
CE11 (1): HK441_02860 (LpxC) [QJW41940.1]